Organism: Mus musculus (translated from human by orthology)
Evidence: text mining, prediction, high-throughput screens or automatic expansion of pathway diagrams; not curated as such by hand

Text-mined or predicted regulation:
- Transcription factors without a cited paper, each regulates transcription of [this gene product]: Cebpa, E2f4, Egr1, Vdr [PAZAR, DoRothEA confidence D]; Elk4, Rad21 [ENCODE-proximal]; Ets1 [JASPAR, PAZAR, DoRothEA confidence C]; Mynn, Smad5, Zbtb11, Zzz3 [ReMap, DoRothEA confidence D]; Znf263 [ENCODE-proximal, PAZAR, DoRothEA confidence D]

Target: Ddx39b
Identifier: Q9Z1N5
Protein name: Spliceosome RNA helicase Ddx39b